# Steroid biosynthesis - Rhopilema esculentum
KEGG pathway res00100
Organism: Rhopilema esculentum (Eukaryotes > Animals > other Eumetazoa > Cnidarians)
Genes are placed on KEGG's reference pathway by orthology. The organism may not use every step.
Only part of this genome's gene assignments is listed here.
Class: Metabolism > Lipid metabolism

Reactions:
- 5-Dehydroavenasterol <=> Isofucosterol (R07487, EC 1.3.1.21). Catalysed by 7-dehydrocholesterol reductase: 135682551.
- 5-Dehydroepisterol <=> 24-Methylenecholesterol (R07492, EC 1.3.1.21). Catalysed by 7-dehydrocholesterol reductase: 135682551.
- 4,4-Dimethyl-5alpha-cholesta-8,14,24-trien-3beta-ol => 14-Demethyllanosterol. 14-Demethyllanosterol + NADP+ <=> 4,4-Dimethyl-5alpha-cholesta-8,14,24-trien-3beta-ol + NADPH + H+ (R05639, EC 1.3.1.70). Catalysed by Delta14-sterol reductase (lamin-B receptor): 135684553.
- 7-Dehydrocholesterol => Cholesterol. Cholesterol + NAD+ <=> 7-Dehydrocholesterol + NADH + H+ (R01451, EC 1.3.1.21). Catalysed by 7-dehydrocholesterol reductase: 135682551.
- 7-Dehydrocholesterol => Cholesterol. Cholesterol + NADP+ <=> 7-Dehydrocholesterol + NADPH + H+ (R01456, EC 1.3.1.21). Catalysed by 7-dehydrocholesterol reductase: 135682551.
- Cholesterol <=> Cholesterol ester. Acyl-CoA + Cholesterol <=> CoA + Cholesterol ester (R01461, EC 2.3.1.26). Catalysed by sterol O-acyltransferase: 135682526.
- Cholesterol ester => Cholesterol. Cholesterol ester + H2O <=> Cholesterol + Fatty acid (R01462, EC 3.1.1.13). Catalysed by lysosomal acid lipase/cholesteryl ester hydrolase: 135683381, 135683394, 135689531.
- Calcidiol => Secalciferol. Calcidiol + 2 Reduced adrenal ferredoxin + 2 H+ + Oxygen <=> Secalciferol + 2 Oxidized adrenal ferredoxin + H2O (R09516, EC 1.14.15.16). Catalysed by vitamin D3 24-hydroxylase: 135681004, 135696755.
- Calcitriol => Calcitetrol. Calcitriol + 2 Reduced adrenal ferredoxin + 2 H+ + Oxygen <=> Calcitetrol + 2 Oxidized adrenal ferredoxin + H2O (R09515, EC 1.14.15.16). Catalysed by vitamin D3 24-hydroxylase: 135681004, 135696755.
